Organism: Kutzneria viridogrisea DSM 43870. Proteins placed by automatic annotation (unreviewed entries).

Sub-pathway: pyridoxine 5'-phosphate from D-erythrose 4-phosphate
Step 3 of 5: phosphoserine transaminase (EC 2.6.1.52). Genes: serC (KALB_601, W5VZG9)
  O-phospho-L-serine + 2-oxoglutarate = 3-phosphooxypyruvate + L-glutamate [RHEA:14329]
  4-(phosphooxy)-L-threonine + 2-oxoglutarate = (R)-3-hydroxy-2-oxo-4-phosphooxybutanoate + L-glutamate [RHEA:16573]

Pathway: pyridoxine 5'-phosphate biosynthesis (cofactor biosynthesis) in Kutzneria viridogrisea DSM 43870.
